GMP biosynthesis in Paenirhodobacter huangdaonensis

Class: Purine metabolism. Proteins placed by automatic annotation (unreviewed entries).

Sub-pathway: GMP from XMP (L-Gln route)
Step 1 of 1: GMP synthase (glutamine-hydrolyzing) (EC 6.3.5.2). Genes: guaA (EOW66_14905, A0A3S3LS18)
  XMP + L-glutamine + ATP + H2O = GMP + L-glutamate + AMP + diphosphate + 2 H(+) [RHEA:11680]
